Pathway: Pyruvate metabolism - Fusarium falciforme
KEGG pathway ffc00620
Organism: Fusarium falciforme (Eukaryotes > Fungi > Ascomycetes > Sordariomycetes)
Genes are placed on KEGG's reference pathway by orthology. The organism may not use every step.
Class: Metabolism > Carbohydrate metabolism

Reactions:
Pyruvate + Thiamin diphosphate => 2-(alpha-Hydroxyethyl)thiamine diphosphate. Pyruvate + Thiamin diphosphate <=> 2-(alpha-Hydroxyethyl)thiamine diphosphate + CO2 (R00014, EC 1.2.4.1). Catalysed by pyruvate dehydrogenase E1 component subunit beta: NCS54_00444900.
2-(alpha-Hydroxyethyl)thiamine diphosphate + Enzyme N6-(lipoyl)lysine <=> [Dihydrolipoyllysine-residue acetyltransferase] S-acetyldihydrolipoyllysine + Thiamin diphosphate (R03270, EC 1.2.4.1). Catalysed by pyruvate dehydrogenase E1 component subunit beta: NCS54_00444900.
[Dihydrolipoyllysine-residue acetyltransferase] S-acetyldihydrolipoyllysine <=> Acetyl-CoA + Enzyme N6-(dihydrolipoyl)lysine. Acetyl-CoA + Enzyme N6-(dihydrolipoyl)lysine <=> CoA + [Dihydrolipoyllysine-residue acetyltransferase] S-acetyldihydrolipoyllysine (R02569, EC 2.3.1.12). Catalysed by pyruvate dehydrogenase E2 component (dihydrolipoyllysine-residue acetyltransferase): NCS54_00807300.
Enzyme N6-(dihydrolipoyl)lysine <=> Enzyme N6-(lipoyl)lysine. Enzyme N6-(dihydrolipoyl)lysine + NAD+ <=> Enzyme N6-(lipoyl)lysine + NADH + H+ (R07618, EC 1.8.1.4). Catalysed by dihydrolipoyl dehydrogenase: NCS54_00511500.
(S)-Malate <=> Pyruvate + CO2. (S)-Malate + NADP+ <=> Pyruvate + CO2 + NADPH + H+ (R00216, EC 1.1.1.40). Catalysed by malate dehydrogenase (oxaloacetate-decarboxylating)(NADP+): NCS54_01138900.
Acetyl phosphate <=> Acetate. ATP + Acetate <=> ADP + Acetyl phosphate (R00315, EC 2.7.2.1). Catalysed by acetate kinase: NCS54_00055700.
Oxaloacetate <=> (S)-Malate. (S)-Malate + NAD+ <=> Oxaloacetate + NADH + H+ (R00342, EC 1.1.1.37). Catalysed by malate dehydrogenase: NCS54_00811400, NCS54_00846100, NCS54_00884300.
Pyruvate <=> Phosphoenolpyruvate. ATP + Pyruvate + H2O <=> AMP + Phosphoenolpyruvate + Orthophosphate (R00199, EC 2.7.9.2). Catalysed by pyruvate, water dikinase: NCS54_01310600, NCS54_01491000.
Phosphoenolpyruvate => Pyruvate. ATP + Pyruvate <=> ADP + Phosphoenolpyruvate (R00200, EC 2.7.1.40). Catalysed by pyruvate kinase: NCS54_01114900.
Acetyl phosphate => Acetate. Acetyl phosphate + H2O <=> Acetate + Orthophosphate (R00317, EC 3.6.1.7). Catalysed by acylphosphatase: NCS54_00106300.
Acetyl-CoA => Acetate. Acetyl-CoA + H2O <=> CoA + Acetate (R00227, EC 3.1.2.1). Catalysed by acetyl-CoA hydrolase: NCS54_00360900.
Acetate <=> Acetyl adenylate. ATP + Acetate <=> Diphosphate + Acetyl adenylate (R00316, EC 6.2.1.1). Catalysed by acetyl-CoA synthetase: NCS54_00008200, NCS54_00119800.
Acetyl adenylate <=> Acetyl-CoA. Acetyl adenylate + CoA <=> AMP + Acetyl-CoA (R00236, EC 6.2.1.1). Catalysed by acetyl-CoA synthetase: NCS54_00008200, NCS54_00119800.
Acetyl-CoA => Acetoacetyl-CoA. 2 Acetyl-CoA <=> CoA + Acetoacetyl-CoA (R00238, EC 2.3.1.9). Catalysed by acetyl-CoA C-acetyltransferase: NCS54_00169700, NCS54_00251100.
Acetyl-CoA => (R)-2-Hydroxybutane-1,2,4-tricarboxylate. Acetyl-CoA + H2O + 2-Oxoglutarate <=> (R)-2-Hydroxybutane-1,2,4-tricarboxylate + CoA (R00271, EC 2.3.3.14). Catalysed by homocitrate synthase: NCS54_00169600, NCS54_00936300.
Acetyl-CoA => (S)-Malate. (S)-Malate + CoA <=> Acetyl-CoA + H2O + Glyoxylate (R00472, EC 2.3.3.9). Catalysed by malate synthase: NCS54_00407400, NCS54_00637700.
(S)-Malate <=> Pyruvate. (S)-Malate + NAD+ <=> Pyruvate + CO2 + NADH + H+ (R00214, EC 1.1.1.38). Catalysed by malate dehydrogenase (oxaloacetate-decarboxylating): NCS54_00160100.
Pyruvate => Oxaloacetate. ATP + Pyruvate + HCO3- <=> ADP + Orthophosphate + Oxaloacetate (R00344, EC 6.4.1.1). Catalysed by pyruvate carboxylase: NCS54_00550800.
Acetyl-CoA => Malonyl-CoA. ATP + Acetyl-CoA + HCO3- <=> ADP + Orthophosphate + Malonyl-CoA (R00742, EC 6.4.1.2). Catalysed by acetyl-CoA carboxylase / biotin carboxylase 1: NCS54_00610800.
Acetyl-CoA => alpha-Isopropylmalate. alpha-Isopropylmalate + CoA <=> Acetyl-CoA + 3-Methyl-2-oxobutanoic acid + H2O (R01213, EC 2.3.3.13). Catalysed by 2-isopropylmalate synthase: NCS54_01183800.
(R)-Lactate => Pyruvate. (R)-Lactate + 2 Ferricytochrome c <=> Pyruvate + 2 Ferrocytochrome c + 2 H+ (R00197, EC 1.1.2.4). Catalysed by D-lactate dehydrogenase (cytochrome): NCS54_00150100, NCS54_00409100, NCS54_00475300, NCS54_01109400, NCS54_01300300, NCS54_01339800.
(R)-Lactate <=> Pyruvate. (R)-Lactate + NAD+ <=> Pyruvate + NADH + H+ (R00704, EC 1.1.1.28). Catalysed by D-lactate dehydrogenase: NCS54_00227300.
Oxaloacetate <=> Phosphoenolpyruvate. ATP + Oxaloacetate <=> ADP + Phosphoenolpyruvate + CO2 (R00341, EC 4.1.1.49). Catalysed by phosphoenolpyruvate carboxykinase (ATP): NCS54_00378400.
Phosphoenolpyruvate => Pyruvate. Nucleoside triphosphate + Pyruvate <=> NDP + Phosphoenolpyruvate (R02320, EC 2.7.1.40). Catalysed by pyruvate kinase: NCS54_01114900.
(S)-Malate <=> Fumarate. (S)-Malate <=> Fumarate + H2O (R01082, EC 4.2.1.2). Catalysed by fumarate hydratase, class II: NCS54_00410600.
(S)-Lactate => Pyruvate. (S)-Lactate + 2 Ferricytochrome c <=> Pyruvate + 2 Ferrocytochrome c + 2 H+ (R00196, EC 1.1.2.3). Catalysed by L-lactate dehydrogenase (cytochrome): NCS54_00354900, NCS54_00356000, NCS54_00890000, NCS54_00892200, NCS54_00892600, NCS54_00899100, NCS54_01012300, NCS54_01209000, NCS54_01272200, NCS54_01329300.
(S)-Lactate => Acetate. (S)-Lactate + Oxygen <=> Acetate + CO2 + H2O (R00319, EC 1.13.12.4). Catalysed by lactate 2-monooxygenase: NCS54_00633500, NCS54_00948500.
(S)-Lactate <=> Pyruvate. (S)-Lactate + NAD+ <=> Pyruvate + NADH + H+ (R00703, EC 1.1.1.27). Catalysed by L-lactate dehydrogenase: NCS54_01310700, NCS54_01491100.
Ethanol <=> Acetaldehyde. Ethanol + NADP+ <=> Acetaldehyde + NADPH + H+ (R00746, EC 1.1.1.2). Catalysed by alcohol dehydrogenase (NADP+): NCS54_00013100, NCS54_00605100.
Acetaldehyde <=> Acetate. Acetaldehyde + NAD+ + H2O <=> Acetate + NADH + H+ (R00710, EC 1.2.1.3). Catalysed by aldehyde dehydrogenase (NAD+): NCS54_00131300, NCS54_00167100, NCS54_00202000, NCS54_00354400, NCS54_00480100, NCS54_00718300, NCS54_00751900, NCS54_00765900, NCS54_00787000, NCS54_00805500, NCS54_00865300, NCS54_00960300, NCS54_01074100, NCS54_01205200, NCS54_01254500, NCS54_01509000.
Ethanol <=> Acetaldehyde. Ethanol + NAD+ <=> Acetaldehyde + NADH + H+ (R00754, EC 1.1.1.1). Catalysed by S-(hydroxymethyl)glutathione dehydrogenase / alcohol dehydrogenase: NCS54_00699200; alcohol dehydrogenase, propanol-preferring: NCS54_00045200, NCS54_00200000, NCS54_00208500, NCS54_00337600, NCS54_00449700, NCS54_00452600, NCS54_00620600, NCS54_00655300, NCS54_00819700, NCS54_00871800, NCS54_00900000, NCS54_00934500, NCS54_01100900, NCS54_01296900, NCS54_01436500, NCS54_01489300, NCS54_01491600, NCS54_01512300.
(R)-S-Lactoylglutathione => (R)-Lactate. (R)-S-Lactoylglutathione + H2O <=> Glutathione + (R)-Lactate (R01736, EC 3.1.2.6). Catalysed by hydroxyacylglutathione hydrolase: NCS54_01134300.
Methylglyoxal => (R)-Lactate. (R)-Lactate <=> Methylglyoxal + H2O (R09796, EC 4.2.1.130). Catalysed by D-lactate dehydratase: NCS54_00946000, NCS54_01472300.
(R)-S-Lactoylglutathione <=> Methylglyoxal. (R)-S-Lactoylglutathione <=> Glutathione + Methylglyoxal (R02530, EC 4.4.1.5). Catalysed by lactoylglutathione lyase: NCS54_00293000, NCS54_00499300, NCS54_00889800, NCS54_00907600, NCS54_01072500.

Compounds on the reference map, across all species:
Pyruvate; Acetyl-CoA; Acetate; Oxaloacetate; Succinate; Formate; Thiamin diphosphate; Phosphoenolpyruvate; Malonyl-CoA; Acetaldehyde; Fumarate; (S)-Malate; (S)-Lactate; Acetyl phosphate; (R)-Lactate; Acetoacetyl-CoA; (S)-Lactaldehyde; Ethanol; Methylglyoxal; (R)-Lactaldehyde; (R)-2-Hydroxybutane-1,2,4-tricarboxylate; (R)-2-Ethylmalate; alpha-Isopropylmalate; Acetylenedicarboxylate; (R)-S-Lactoylglutathione; 2-Hydroxyethylenedicarboxylate; 2-(alpha-Hydroxyethyl)thiamine diphosphate; Acetyl adenylate; 2-Propylmalate; Enzyme N6-(lipoyl)lysine; Enzyme N6-(dihydrolipoyl)lysine; [Dihydrolipoyllysine-residue acetyltransferase] S-acetyldihydrolipoyllysine

Related pathways:
Glycolysis / Gluconeogenesis; Citrate cycle (TCA cycle); Fatty acid biosynthesis; Alanine, aspartate and glutamate metabolism; Glycine, serine and threonine metabolism; Valine, leucine and isoleucine biosynthesis; Lysine biosynthesis; Glyoxylate and dicarboxylate metabolism; Propanoate metabolism; Butanoate metabolism; Nicotinate and nicotinamide metabolism
